# Carbohydrate metabolism > nucleotide sugar biosynthesis > GDP-L-fucose biosynthesis

Organism: Digitaria exilis
Source: MapMan bin assignment (PLAZA 5.0)

Carbohydrate metabolism > nucleotide sugar biosynthesis > GDP-L-fucose biosynthesis > de novo biosynthesis (8):
Dexi4A01G0002510, Dexi4A01G0019410, Dexi4A01G0019420, Dexi4B01G0002720, Dexi4B01G0018880, Dexi4B01G0018890, DexiUA01G0026160, DexiUA01G0026170

Carbohydrate metabolism > nucleotide sugar biosynthesis > GDP-L-fucose biosynthesis > salvage biosynthesis (1):
- Dexi9A01G0049220

Identifier: 3.13.2
Parent bin: Carbohydrate metabolism > nucleotide sugar biosynthesis
Child terms with annotated genes: Carbohydrate metabolism > nucleotide sugar biosynthesis > GDP-L-fucose biosynthesis > de novo biosynthesis (8); Carbohydrate metabolism > nucleotide sugar biosynthesis > GDP-L-fucose biosynthesis > salvage biosynthesis (1)
